Hyperornithinemia with Gyrate Atrophy (HOGA) (SMP0120789, PW122050)

Organism: Rattus norvegicus
Category: Metabolite Pathway / Disease

Description
Hyperornithinemia with gyrate atrophy (HOGA), also known as gyrate atrophy of the choroid and retina, OAT deficiency, ornithine aminotransferase deficiency, ornithine keto acid aminotransferase deficiency) is an autosomal recessive disorder of ornithine metabolism caused by a defective ornithine aminotransferase (OAT). OAT catalyzes the conversion of ornithine into proline which is a conditionally essential amino acid. This disease is characterized by a very large accumulation of ornithine in the blood, urine, spinal fluid, and aqueous humour. Symptoms of the disease include early cataract formation, progressive chorioretinal degeneration, and type II muscle fiber atrophy. Some cases of HOGA are vitamin B6-responsive.

Proteins
Nitric oxide synthase, brain (Nos1, P70594); Glycine amidinotransferase, mitochondrial (Gatm, Q6ITZ7); Guanidinoacetate N-methyltransferase (Gamt, P10868); Arginase-1 (Arg1, Q5BK93); Creatine kinase B-type (Ckb, Q6P139); Aldehyde dehydrogenase, mitochondrial (Aldh2, P11884); Mitochondrial ornithine transporter 1; Ornithine carbamoyltransferase, mitochondrial (Otc, Q63407); Aspartate aminotransferase, cytoplasmic (Got1, Q6P721); Carbamoyl-phosphate synthase [ammonia], mitochondrial (Cps1, P07756); Glutamate dehydrogenase 1, mitochondrial (Glud1, P10860); Arginyl-tRNA synthetase 2, mitochondrial (Rars2, F7FFR1); Prolyl 4-hydroxylase subunit alpha-3 (P4ha3, Q6W3E9); Glutamyl-prolyl-tRNA synthetase (Eprs1, Q6TXE9); Argininosuccinate lyase (Asl, Q6AZ85); Ornithine aminotransferase, mitochondrial (Oat, Q6LDF7); Pyrroline-5-carboxylate reductase 2 (Pycr2, Q6AY23); Hydroxyproline dehydrogenase (Prodh2, Q2V057); Argininosuccinate synthase (Ass1, P09034); D-amino-acid oxidase (Dao, O35078)

Metabolites
1-Pyrroline-2-carboxylic acid; 1-Pyrroline-4-hydroxy-2-carboxylate; 1-Pyrroline-5-carboxylic acid; 4-Hydroxy-2-oxoglutaric acid; 4-Hydroxy-L-glutamic acid; 4-Hydroxyproline; Adenosine diphosphate; Adenosine monophosphate; Adenosine triphosphate; Ammonia; Argininosuccinic acid; Carbamoyl phosphate; Carbon dioxide; Citrulline; Creatine; D-Proline; Fumaric acid; Glycine; Guanidoacetic acid; Hydrogen Ion; Hydrogen peroxide; L-4-Hydroxyglutamate semialdehyde; L-Arginine; L-Aspartic acid; L-Glutamic acid; L-Glutamic γ-semialdehyde; L-Proline; N(omega)-Hydroxyarginine; NAD; NADH; NADP; NADPH; Nitric oxide; Ornithine; Oxalacetic acid; Oxoglutaric acid; Oxygen; Phosphate; Phosphocreatine; Phosphoric acid; Pyrophosphate; Pyrroline hydroxycarboxylic acid; S-Adenosylhomocysteine; S-Adenosylmethionine; Succinic acid; Urea; Water

Reactions
1. Carbon dioxide + 2 Adenosine triphosphate + Ammonia + Water => Carbamoyl phosphate + Phosphoric acid + 2 Adenosine diphosphate; enzyme: Carbamoyl-phosphate synthase [ammonia], mitochondrial (Cps1); EC 6.3.4.16; in Mitochondrion
2. Carbamoyl phosphate + Ornithine => Citrulline + Phosphate; enzyme: Ornithine carbamoyltransferase, mitochondrial (Otc); EC 2.1.3.3; in Mitochondrial Matrix
3. Transport: 0 Citrulline [Mitochondrial Matrix] + Ornithine [Cytoplasm] => 0 Citrulline [Cytoplasm] + Ornithine [Mitochondrial Matrix]; transporter: Mitochondrial ornithine transporter 1
4. Oxoglutaric acid + Ornithine <=> L-Glutamic γ-semialdehyde + L-Glutamic acid; enzyme: Ornithine aminotransferase, mitochondrial (Oat); EC 2.6.1.13; in Mitochondrial Matrix
5. Water + L-Glutamic acid + NAD => Ammonia + Oxoglutaric acid + NADH; enzyme: Glutamate dehydrogenase 1, mitochondrial (Glud1); EC 1.4.1.3; in Mitochondrial Matrix
6. L-Glutamic γ-semialdehyde + Water + NAD => L-Glutamic acid + NADH + Hydrogen Ion; enzyme: Delta-1-pyrroline-5-carboxylate dehydrogenase, mitochondrial (Aldh2); EC 1.2.1.88; in Mitochondrial Matrix
7. L-Glutamic γ-semialdehyde <=> 1-Pyrroline-5-carboxylic acid; spontaneous; in Mitochondrial Matrix
8. 2 Water + 1-Pyrroline-5-carboxylic acid + NAD <=> L-Glutamic acid + NADH; enzyme: Delta-1-pyrroline-5-carboxylate dehydrogenase, mitochondrial (Aldh2); EC 1.2.1.88; in Mitochondrial Matrix
9. 1-Pyrroline-5-carboxylic acid <=> L-Proline; enzyme: Hydroxyproline dehydrogenase (Prodh2); EC 1.5.5.2; in Mitochondrial Matrix
10. L-Proline => D-Proline; in Cytosol
11. D-Proline + Water + Oxygen => 1-Pyrroline-2-carboxylic acid + Hydrogen peroxide + Ammonia; enzyme: D-amino-acid oxidase (Dao); EC 1.4.3.3; in Lysosome
12. Adenosine triphosphate + tRNA(Pro) + L-Proline => Adenosine monophosphate + L-Prolyl-tRNA(Pro) + Pyrophosphate; enzyme: Bifunctional glutamate/proline--tRNA ligase (Eprs1); EC 6.1.1.17; in Cytoplasm
13. Oxygen + Oxoglutaric acid + L-Proline => 4-Hydroxyproline + Carbon dioxide + Succinic acid; enzyme: Prolyl 4-hydroxylase (P4ha3); EC 1.14.11.2; in Cytoplasm
14. Water + 4-Hydroxyproline + Oxygen => 1-Pyrroline-4-hydroxy-2-carboxylate + Hydrogen peroxide + Ammonia; enzyme: D-amino-acid oxidase (Dao); EC 1.4.3.3; in Lysosome
15. 4-Hydroxyproline + NAD => NADH + Pyrroline hydroxycarboxylic acid; enzyme: Pyrroline-5-carboxylate reductase 2 (Pycr2); EC 1.5.1.2; in Cytoplasm
16. NAD + Water + Pyrroline hydroxycarboxylic acid => 4-Hydroxy-L-glutamic acid + NADPH; enzyme: Delta-1-pyrroline-5-carboxylate dehydrogenase, mitochondrial (Aldh2); EC 1.2.1.88; in Mitochondrion
17. Oxalacetic acid + 4-Hydroxy-L-glutamic acid => L-Aspartic acid + 4-Hydroxy-2-oxoglutaric acid; enzyme: Aspartate aminotransferase, cytoplasmic (Got1); in Cytosol
18. L-Aspartic acid + Citrulline + Adenosine triphosphate => Adenosine monophosphate + Argininosuccinic acid + Pyrophosphate; enzyme: Argininosuccinate synthase (Ass1); EC 6.3.4.5; in Cytoplasm
19. 2 Argininosuccinic acid => Fumaric acid + L-Arginine; enzyme: Argininosuccinate lyase (Asl); EC 4.3.2.1; in Cytoplasm
20. 4 Oxygen + 2 L-Arginine + 3 NADPH => 2 Nitric oxide + 3 NADP + 2 N(omega)-Hydroxyarginine + 4 Water; enzyme: Nitric-oxide synthase, brain (Nos1); EC 1.14.13.39; in Cell Membrane
21. L-Arginine + tRNA(Arg) + Adenosine triphosphate => Adenosine monophosphate + Pyrophosphate + L-Arginyl-tRNA(Arg); enzyme: Arginyl-tRNA synthetase 2, mitochondrial (Rars2); EC 6.1.1.19; in Mitochondrial Matrix
22. L-Arginine + Water => Ornithine + Urea; enzyme: Arginase-1 (Arg1); EC 3.5.3.1; in Cytoplasm
23. Glycine + L-Arginine <=> Guanidoacetic acid + Ornithine; enzyme: Glycine amidinotransferase, mitochondrial (Gatm); EC 2.1.4.1; in Mitochondrial Matrix
24. Guanidoacetic acid + S-Adenosylmethionine => Creatine + S-Adenosylhomocysteine; enzyme: Guanidinoacetate N-methyltransferase (Gamt); EC 2.1.1.2; in Cytoplasm
25. Creatine + Adenosine triphosphate => Phosphocreatine + Adenosine diphosphate; enzyme: Creatine kinase B-type (Ckb); EC 2.7.3.2; in Cytoplasm
26. NAD + 4-Hydroxy-L-glutamic acid + Water => NADPH + L-4-Hydroxyglutamate semialdehyde; enzyme: Delta-1-pyrroline-5-carboxylate dehydrogenase, mitochondrial (Aldh2); EC 1.2.1.88; in Mitochondrion
27. 4-Hydroxy-L-glutamic acid <=> L-4-Hydroxyglutamate semialdehyde; enzyme: Hydroxyproline dehydrogenase (Prodh2); EC 1.5.5.2; in Mitochondrion
28. Pyrroline hydroxycarboxylic acid <=> L-4-Hydroxyglutamate semialdehyde; spontaneous; in Mitochondrion
29. 4-Hydroxyproline <=> Pyrroline hydroxycarboxylic acid; enzyme: Hydroxyproline dehydrogenase (Prodh2); EC 1.5.5.2; in Mitochondrial Matrix
30. L-Proline + NAD => 1-Pyrroline-5-carboxylic acid + NADH; enzyme: Pyrroline-5-carboxylate reductase 2 (Pycr2); EC 1.5.1.2; in Cytoplasm

Linked pathways
D-Arginine and D-Ornithine Metabolism (SMP0000036) via L-Arginine, Ornithine; Alanine Metabolism (SMP0000055) via L-Aspartic acid; Citric Acid Cycle (SMP0000057) via Fumaric acid

References
PMID 953199, PMID 3174461, PMID 15489334, PMID 19491403, PMID 2834354, PMID 2789519, PMID 2725197, PMID 2991241, PMID 3038878, PMID 19754428, PMID 2704625, PMID 2704624, PMID 3840476, PMID 3170546, PMID 1916291